Protein neddylation in Himantopus himantopus

Class: Protein modification. Proteins placed by automatic annotation (unreviewed entries).

Other members. Genes: Nae1 (HIMHIM_R03272, A0A7L1LK59), Uba3 (HIMHIM_R06568, A0A7L1LMC4)
